GMP biosynthesis in Corynebacterium renale

Class: Purine metabolism. Proteins placed by automatic annotation (unreviewed entries).

Sub-pathway: GMP from XMP (L-Gln route)
Step 1 of 1: GMP synthase (glutamine-hydrolyzing) (EC 6.3.5.2). Genes: guaA (ATK06_0217, A0A2A9DK84)
  XMP + L-glutamine + ATP + H2O = GMP + L-glutamate + AMP + diphosphate + 2 H(+) [RHEA:11680]
